Pyruvate metabolism - Clostridium saccharolyticum WM1
KEGG pathway csh00620
Organism: Clostridium saccharolyticum WM1 (Prokaryotes > Bacteria > Clostridia > Lacrimispora)
The steps and any description are KEGG's general ones. This genome's genes are matched to them by orthology.
Class: Metabolism > Carbohydrate metabolism

Pyruvate oxidation, pyruvate => acetyl-CoA (module M00307, complete in this genome)
(1) Pyruvate + Thiamin diphosphate => 2-(alpha-Hydroxyethyl)thiamine diphosphate. Reaction R00014. No gene is listed for this step.
(2) 2-(alpha-Hydroxyethyl)thiamine diphosphate + Enzyme N6-(lipoyl)lysine => [Dihydrolipoyllysine-residue acetyltransferase] S-acetyldihydrolipoyllysine + Thiamin diphosphate. Reaction R03270. No gene is listed for this step.
(3) [Dihydrolipoyllysine-residue acetyltransferase] S-acetyldihydrolipoyllysine <=> Acetyl-CoA + Enzyme N6-(dihydrolipoyl)lysine. Reaction R02569. No gene is listed for this step.
* Alternative to steps 1-3: Pyruvate => Acetyl-CoA. Pyruvate + CoA + NAD+ <=> Acetyl-CoA + CO2 + NADH + H+ (R00209, EC 1.2.1.104). Catalysed by dihydrolipoyl dehydrogenase: Closa_1168, Closa_1531, Closa_2861. Alternatively: 2 Reduced ferredoxin + Acetyl-CoA + CO2 + 2 H+ <=> 2 Oxidized ferredoxin + Pyruvate + CoA (R01196, EC 1.2.7.1). Catalysed by pyruvate-ferredoxin/flavodoxin oxidoreductase: Closa_1699. Alternatively: Pyruvate + CoA + Oxidized flavodoxin <=> Acetyl-CoA + CO2 + Reduced flavodoxin (R10866, EC 1.2.8.1). Catalysed by pyruvate-ferredoxin/flavodoxin oxidoreductase: Closa_1699.
(4) Enzyme N6-(dihydrolipoyl)lysine <=> Enzyme N6-(lipoyl)lysine. Enzyme N6-(dihydrolipoyl)lysine + NAD+ <=> Enzyme N6-(lipoyl)lysine + NADH + H+ (R07618, EC 1.8.1.4). Catalysed by dihydrolipoyl dehydrogenase: Closa_1168, Closa_1531, Closa_2861.

Phosphate acetyltransferase-acetate kinase pathway, acetyl-CoA => acetate (module M00579, complete in this genome)
(1) Acetyl-CoA <=> Acetyl phosphate. Acetyl-CoA + Orthophosphate <=> CoA + Acetyl phosphate (R00230, EC 2.3.1.8). Catalysed by phosphate acetyltransferase: Closa_1864; putative phosphotransacetylase: Closa_1824.
(2) Acetyl phosphate <=> Acetate. ATP + Acetate <=> ADP + Acetyl phosphate (R00315, EC 2.7.2.1). Catalysed by acetate kinase: Closa_1894.

Further reactions
* Pyruvate <=> Phosphoenolpyruvate. ATP + Pyruvate + Orthophosphate <=> AMP + Phosphoenolpyruvate + Diphosphate (R00206, EC 2.7.9.1). Catalysed by pyruvate, orthophosphate dikinase: Closa_0915.
* Phosphoenolpyruvate => Pyruvate. ATP + Pyruvate <=> ADP + Phosphoenolpyruvate (R00200, EC 2.7.1.40). Catalysed by pyruvate kinase: Closa_0670.
* Acetyl phosphate => Acetate. Acetyl phosphate + H2O <=> Acetate + Orthophosphate (R00317, EC 3.6.1.7). Catalysed by acylphosphatase: Closa_1868.
* Acetyl-CoA + Formate <=> Pyruvate. Acetyl-CoA + Formate <=> CoA + Pyruvate (R00212, EC 2.3.1.54). Catalysed by formate C-acetyltransferase: Closa_0317.
* (S)-Malate <=> Pyruvate. (S)-Malate + NAD+ <=> Pyruvate + CO2 + NADH + H+ (R00214, EC 1.1.1.38). Catalysed by malate dehydrogenase (oxaloacetate-decarboxylating): Closa_2356.
* Acetyl-CoA => Malonyl-CoA. ATP + Acetyl-CoA + HCO3- <=> ADP + Orthophosphate + Malonyl-CoA (R00742, EC 6.4.1.2). Catalysed by acetyl-CoA carboxylase, biotin carboxylase subunit: Closa_0038; acetyl-CoA carboxylase biotin carboxyl carrier protein: Closa_0036.
* Acetyl-CoA => alpha-Isopropylmalate. alpha-Isopropylmalate + CoA <=> Acetyl-CoA + 3-Methyl-2-oxobutanoic acid + H2O (R01213, EC 2.3.3.13). Catalysed by 2-isopropylmalate synthase: Closa_3840.
* Oxaloacetate <=> Phosphoenolpyruvate. ATP + Oxaloacetate <=> ADP + Phosphoenolpyruvate + CO2 (R00341, EC 4.1.1.49). Catalysed by phosphoenolpyruvate carboxykinase (ATP): Closa_2199.
* Phosphoenolpyruvate => Pyruvate. Nucleoside triphosphate + Pyruvate <=> NDP + Phosphoenolpyruvate (R02320, EC 2.7.1.40). Catalysed by pyruvate kinase: Closa_0670.
* Oxaloacetate => Pyruvate. Oxaloacetate + 2 Sodium cation <=> Pyruvate + CO2 + 2 Sodium cation (R12212, EC 7.2.4.2). Catalysed by oxaloacetate decarboxylase (Na+ extruding) subunit alpha: Closa_1328; carboxybiotin decarboxylase: Closa_2394, Closa_1327.
* (S)-Malate <=> Fumarate. (S)-Malate <=> Fumarate + H2O (R01082, EC 4.2.1.2). Catalysed by fumarate hydratase subunit alpha: Closa_0014; fumarate hydratase subunit beta: Closa_0015.
* (S)-Lactate <=> Pyruvate. (S)-Lactate + NAD+ <=> Pyruvate + NADH + H+ (R00703, EC 1.1.1.27). Catalysed by L-lactate dehydrogenase: Closa_1306.
* Acetaldehyde <=> Acetyl-CoA. Acetaldehyde + CoA + NAD+ <=> Acetyl-CoA + NADH + H+ (R00228, EC 1.2.1.10). Catalysed by acetaldehyde dehydrogenase (acetylating): Closa_4007, Closa_1500; acetaldehyde dehydrogenase / alcohol dehydrogenase: Closa_4287.
* Acetaldehyde <=> Acetate. Acetaldehyde + NAD+ + H2O <=> Acetate + NADH + H+ (R00710, EC 1.2.1.3). Catalysed by aldehyde dehydrogenase (NAD+): Closa_1722.
* Ethanol <=> Acetaldehyde. Ethanol + NAD+ <=> Acetaldehyde + NADH + H+ (R00754, EC 1.1.1.1). Catalysed by acetaldehyde dehydrogenase / alcohol dehydrogenase: Closa_4287.
* (R)-S-Lactoylglutathione => (R)-Lactate. (R)-S-Lactoylglutathione + H2O <=> Glutathione + (R)-Lactate (R01736, EC 3.1.2.6). Catalysed by hydroxyacylglutathione hydrolase: Closa_3933, Closa_3594, Closa_2447.
* (R)-S-Lactoylglutathione <=> Methylglyoxal. (R)-S-Lactoylglutathione <=> Glutathione + Methylglyoxal (R02530, EC 4.4.1.5). Catalysed by lactoylglutathione lyase: Closa_3910, Closa_1134, Closa_2113.

Modules complete in this genome
* Phosphate acetyltransferase-acetate kinase pathway, acetyl-CoA => acetate (M00579)
* Pyruvate oxidation, pyruvate => acetyl-CoA (M00307)
